IMP biosynthesis via salvage pathway in Eubacterium ventriosum

Class: Purine metabolism. Proteins placed by automatic annotation (unreviewed entries).

Sub-pathway: IMP from hypoxanthine
Step 1 of 1: hypoxanthine phosphoribosyltransferase (EC 2.4.2.8). Genes: hpt (DW944_06920, A0A413R7T8)
  IMP + diphosphate = hypoxanthine + 5-phospho-alpha-D-ribose 1-diphosphate [RHEA:17973]
  GMP + diphosphate = guanine + 5-phospho-alpha-D-ribose 1-diphosphate [RHEA:25424]
